map04900 - Zygosaccharomyces rouxii
KEGG pathway zro04900
Organism: Zygosaccharomyces rouxii (Eukaryotes > Fungi > Ascomycetes > Saccharomycetes)
The steps and any description are KEGG's general ones. This genome's genes are matched to them by orthology.

Genes:
ZYRO0G20328g: sterol esterase [K01052; EC 3.1.1.13]
ZYRO0G03696g: acylglycerol lipase [K01054; EC 3.1.1.23]
ZYRO0D07480g: GTP cyclohydrolase I [K01495; EC 3.5.4.16]
ZYRO0B00836g: Hsp70 family chaperone SSA2 [K03283]
ZYRO0B03476g: Hsp70 family ATPase SSA3 [K03283]
ZYRO0C10450g: uncharacterized protein [K03283]
ZYRO0E07986g: Hsp90 family chaperone HSP82 [K04079]
ZYRO0A12826g: mitogen-activated serine/threonine-protein kinase KSS1 [K04371; EC 2.7.11.24]
ZYRO0C13156g: mitogen-activated serine/threonine-protein kinase FUS3 [K04371; EC 2.7.11.24]
ZYRO0F06314g: G protein subunit beta [K04536]
ZYRO0D02002g: guanine nucleotide-binding protein subunit alpha [K04630]
ZYRO0C03498g: histone deacetylase RPD3 [K06067; EC 3.5.1.98]
ZYRO0G01958g: phosphatidylinositol kinase-related protein kinase TOR1 [K07203; EC 2.7.11.1]
ZYRO0F02860g: beta-tubulin [K07375]
ZYRO0F02530g: uncharacterized protein [K15156]
